# Other types of O-glycan biosynthesis - Paenibacillus sonchi
KEGG pathway pson00514
Organism: Paenibacillus sonchi (Prokaryotes > Bacteria > Bacilli > Paenibacillus)
Genes are placed on KEGG's reference pathway by orthology. The organism may not use every step.
Class: Metabolism > Glycan biosynthesis and metabolism

O-linked glycosylation is the attachment of monosaccharides to the hydroxyl groups of amino acids, mostly serine and threonine, and is found in eukaryotes, archaea and bacteria. O-glycans exhibit diverse types of modifications where the innermost monosaccharide is N-acetylgalactosamine (map00512), mannose in mammals (map00515), and others (this map) including N-acetylglucosamine, fucose, glucose, galactose, mannose in yeast and arabinose in plants.

Reactions:
  Dolichyl phosphate D-mannose + [Protein]-L-serine <=> Dolichyl phosphate + G13027 (R07620, EC 2.4.1.109). Catalysed by dolichyl-phosphate-mannose-protein mannosyltransferase: JI735_12260.
